Sec pathway in Halobiforma lacisalsi AJ5

Genome GCF_000226975.2 (Euryarchaeota); 4 of 9 orthologous groups present.

- SecY, Preprotein translocase subunit SecY (COG0201): CHINAEXTREME_RS13810 (WP_007141948.1, 497 aa)
- Srp, Signal recognition particle GTPase Srp/Ffh (COG0541): CHINAEXTREME_RS04795 (WP_007141338.1, 462 aa)
- FtsY, Signal recognition particle GTPase FtsY (COG0552): CHINAEXTREME_RS05010 (WP_007141381.1, 429 aa)
- Oxa1, Archaeal membrane insertase Oxa1/YidC (COG1422): CHINAEXTREME_RS15570 (WP_007142710.1, 314 aa)
Not found in this genome: SecA (COG0653), SecB (COG1952), SecE (COG0690), SecG (COG1314), YidC (COG0706)
